One subsystem of EMBL GEMs Nostoc punctiforme PCC 73102 ATCC 29133 PCC 73102, a genome-scale metabolic model of Nostoc punctiforme PCC 73102 ATCC 29133 PCC 73102: 3 reactions and 6 genes.
The model file names no subsystems; reactions are grouped by the subsystem or pathway that their identifiers have in BiGG, VMH, KEGG or MetaCyc, so a group may be only a fragment of its pathway.

1. Acyl-CoA dehydrogenase (butanoyl-CoA), EC 1.3.99.2
   Crotonoyl-CoA + H+ + NADH => Butanoyl-CoA + NAD+  (cytosol)
   Genes: WP_012409825.1 or WP_012412159.1

2. Acyl-CoA dehydrogenase (hexanoyl-CoA), EC 1.3.1.44
   H+ + Trans-Hex-2-enoyl-CoA + NADH => Hexanoyl-CoA (n-C6:0CoA) + NAD+  (cytosol)
   Genes: WP_012409825.1

3. Fatty acid  CoA ligase  tetradecanoate
   ATP + CoA + Tetradecanoate (n-C14:0) => AMP + Diphosphate + Tetradecanoyl-CoA (n-C14:0CoA)  (cytosol)
   Genes: WP_012409835.1 or WP_012410913.1 or WP_012412551.1 or WP_041565317.1

Subsystem: Fatty Acid Degradation